Multi-process regulation > Programmed Cell Death (PCD) system > BON-interacting PCD co-suppressor (BAP)
Calamus simplicifolius, MapMan bin assignment (PLAZA 5.0)

Identifier: 27.2.6
Parent bin: Multi-process regulation > Programmed Cell Death (PCD) system

Genes assigned to this bin (1):
- CALSI_Maker00043539
